Glycine cleavage in Lactococcus lactis sub lactis Il1403

Genome GCF_000006865.1 (Bacilli); 1 of 5 orthologous groups present.

- Lpd, Dihydrolipoyl dehydrogenase (COG1249; EC 1.8.1.4): L_RS00360 (WP_010905074.1, 472 aa), L_RS04460 (WP_003132604.1, 435 aa)
Not found in this genome: GcvP1 (COG0403), GcvP2 (COG1003), GcvT (COG0404), GcvH (COG0509)
